A KEGG organism pathway
Organism: Ursus americanus (American black bear) (Eukaryotes > Animals > Mammals > Carnivora)
Projected from a reference pathway through KEGG orthologs, so not all of it need apply to this organism.

Reactions:
- Caffeine => 1,7-Dimethylxanthine. Caffeine + NADPH + Oxygen + H+ <=> 1,7-Dimethylxanthine + NADP+ + Formaldehyde + H2O (R07939, EC 1.14.14.1). Catalysed by cytochrome P450 family 1 subfamily A2: 123790681.
- 1-Methylxanthine => 1-Methyluric acid. 1-Methylxanthine + H2O + Oxygen <=> 1-Methyluric acid + Hydrogen peroxide (R07942, EC 1.17.3.2). Catalysed by xanthine dehydrogenase/oxidase: XDH (123799862).
- 1,3,7-Trimethyluric acid => 3,6,8-Trimethylallantoin. 1,3,7-Trimethyluric acid + Oxygen + 2 H2O <=> 3,6,8-Trimethylallantoin + CO2 + Hydrogen peroxide (R07981, EC 1.7.3.3). Catalysed by urate oxidase: 123794967.
- 1,7-Dimethylxanthine <=> 5-Acetylamino-6-formylamino-3-methyluracil (R07940, EC 2.3.1.5). Catalysed by arylamine N-acetyltransferase: 123780321.
- 1,7-Dimethylxanthine <=> 1-Methylxanthine (R07943, EC 1.14.14.1). Catalysed by cytochrome P450 family 1 subfamily A2: 123790681.
- 1,7-Dimethylxanthine <=> 1,7-Dimethyluric acid (R07945, EC 1.14.14.1). Catalysed by cytochrome P450 family 1 subfamily A2: 123790681.
- 1,7-Dimethylxanthine => 1,7-Dimethyluric acid. 1,7-Dimethylxanthine + Oxygen + H2O <=> 1,7-Dimethyluric acid + Hydrogen peroxide (R07977, EC 1.17.3.2). Catalysed by xanthine dehydrogenase/oxidase: XDH.
- Theobromine => 3,7-Dimethyluric acid. Theobromine + H2O + Oxygen <=> 3,7-Dimethyluric acid + Hydrogen peroxide (R07978, EC 1.17.3.2). Catalysed by xanthine dehydrogenase/oxidase: XDH.
- 7-Methylxanthine => 7-Methyluric acid. 7-Methylxanthine + Oxygen + H2O <=> 7-Methyluric acid + Hydrogen peroxide (R07979, EC 1.17.3.2). Catalysed by xanthine dehydrogenase/oxidase: XDH.

This pathway is Caffeine metabolism - Ursus americanus (American black bear).
KEGG pathway uar00232
Class: Metabolism > Biosynthesis of other secondary metabolites
